Protein processing in endoplasmic reticulum - Glycine max (soybean)
KEGG pathway gmx04141
Organism: Glycine max (soybean) (Eukaryotes > Plants > Eudicots > Pea family)
The steps and any description are KEGG's general ones. This genome's genes are matched to them by orthology.
Class: Genetic Information Processing > Folding, sorting and degradation

The endoplasmic reticulum (ER) is a subcellular organelle where proteins are folded with the help of lumenal chaperones. Newly synthesized peptides enter the ER via the sec61 pore and are glycosylated. Correctly folded proteins are packaged into transport vesicles that shuttle them to the Golgi complex. Misfolded proteins are retained within the ER lumen in complex with molecular chaperones. Proteins that are terminally misfolded bind to BiP and are directed toward degradation through the proteasome in a process called ER-associated degradation (ERAD). Accumulation of misfolded proteins in the ER causes ER stress and activates a signaling pathway called the unfolded protein response (UPR). In certain severe situations, however, the protective mechanisms activated by the UPR are not sufficient to restore normal ER function and cells die by apoptosis.

[Interactions and regulation (reference wiring, genes placed by orthology)]
* Key: -> activation, -| inhibition, => induced expression, =| repressed expression, --- binding, -+- dissociation, ..> indirect effect, -/- lost interaction, ... state change.
* 100783637 [SEC13] group (100783637 [SEC13], 100787533 [SEC13], 100794696 [SEC13], 100798414 [SEC13]) --- 100789860 [SEC23]; 100305632 [SAR1]/100526929 [SAR1]
* 100798225 [ERO1L] -> PDIL-2 group (PDIL-2, PDIS-2, PDIM-1, 100170705 [PDIA1], 100305460 [PDIA1], 100526845 [PDIA1], 100785630 [PDIA1], 100788687 [PDIA1], 100788702 [PDIA1], 100789569 [PDIA1], 100790223 [PDIA1], 100791778 [PDIA1], 100804924 [PDIA1], 100037470 [PDIA6], 100037471 [PDIA6], 100783550 [PDIA6], 100796355 [PDIA6], 100811253 [PDIA6])
* 100794687 [UBXN1_4] --- CDC48 group (CDC48, 100776762 [VCP], 100783508 [VCP], 100791603 [VCP], 100798680 [VCP], 100799580 [VCP], 100805946 [VCP], 100806067 [VCP], 100814141 [VCP])
* 100779549 [NPLOC4]/100811623 [NPLOC4] --- CDC48 group; 100781066 [UFD1] group (100781066 [UFD1], 100795133 [UFD1], 100799569 [UFD1], 100803896 [UFD1], 100807536 [UFD1], 100812915 [UFD1])

[Genes]
* 100795161: mannosyl-oligosaccharide glucosidase GCS1 [K01228; EC 3.2.1.106]
* 100795691: mannosyl-oligosaccharide glucosidase GCS1 [K01228; EC 3.2.1.106]
* 100816571: mannosyl-oligosaccharide 1,2-alpha-mannosidase MNS1 [K01230; EC 3.2.1.113]
* 100819189: mannosyl-oligosaccharide 1,2-alpha-mannosidase MNS1 [K01230; EC 3.2.1.113]
* MAN1 (547540): mannosyl-oligosaccharide 1,2-alpha-mannosidase [K01230; EC 3.2.1.113]
* 100792131: peptide-N(4)-(N-acetyl-beta- glucosaminyl)asparagine amidase isoform X1 [K01456; EC 3.5.1.52]
* 100794435: peptide-N(4)-(N-acetyl-beta- glucosaminyl)asparagine amidase isoform X4 [K01456; EC 3.5.1.52]
* 100306458: uncharacterized protein LOC100306458 [K03094]
* 100527683: SKP1-like protein [K03094]
* 100790479: SKP1-like protein 1A [K03094]
* 100791526: SKP1-like protein 1A [K03094]
* 100798104: uncharacterized protein LOC100798104 [K03094]
* 100803525: SKP1-like protein 14 [K03094]
* 100809769: SKP1-like protein 1A isoform X2 [K03094]
* 100811974: SKP1-like protein 14 [K03094]
* 100777767: heat shock cognate 70 kDa protein 2 [K03283]
* HSP70 (100782173): heat shock 70 kDa protein [K03283]
* 100783822: heat shock cognate 70 kDa protein 2 [K03283]
* 100787543: heat shock cognate 70 kDa protein 2 [K03283]
* 100788531: heat shock 70 kDa protein-like [K03283]
* 100789474: heat shock cognate 70 kDa protein 2 [K03283]
* 100789485: heat shock cognate 70 kDa protein 2 [K03283]
* 100790356: heat shock 70 kDa protein-like [K03283]
* 100795699: heat shock 70 kDa protein-like [K03283]
* 100798307: heat shock cognate 70 kDa protein 2 [K03283]
* 100798636: heat shock cognate 70 kDa protein 2 isoform X1 [K03283]
* 100800698: stromal 70 kDa heat shock-related protein, chloroplastic [K03283]
* 100804917: heat shock cognate 70 kDa protein 2-like [K03283]
* 100807713: stromal 70 kDa heat shock-related protein, chloroplastic isoform X1 [K03283]
* 100812707: heat shock cognate 70 kDa protein 2 [K03283]
* 100816111: heat shock 70 [K03283]
* 102667572: heat shock 70 kDa protein 4 [K03283]
* 102667578: heat shock 70 kDa protein 4-like [K03283]
* 121173324: heat shock 70 kDa protein-like [K03283]
* 100778287: cullin-1 isoform X2 [K03347]
* 100779134: cullin-1 isoform X1 [K03347]
* 100784626: cullin-1 [K03347]
* 100786561: cullin-1 [K03347]
* 100793682: cullin-1 [K03347]
* 100819650: cullin-1 [K03347]
* 100500045: uncharacterized protein LOC100500045 [K03868; EC 2.3.2.32]
* 100526919: uncharacterized protein LOC100526919 [K03868; EC 2.3.2.32]
* 100789570: RING-box protein 1a [K03868; EC 2.3.2.32]
* 100798515: RING-box protein 1a [K03868; EC 2.3.2.32]
* 100194422: heat shock protein 90-2 [K04079]
* HSP90-1 (100194423): heat shock protein 90-1 [K04079]
* HSP90A2 (100784477): heat shock protein 83 [K04079]
* 100807416: heat shock cognate protein 80 [K04079]
* HSP90A1 (100811234): heat shock protein 90-A1 [K04079]
* HSP90-2 (100819568): uncharacterized protein LOC100819568 [K04079]
* 100776447: ubiquitin domain-containing protein DSK2a isoform X1 [K04523]
* 100780421: ubiquitin domain-containing protein DSK2a [K04523]
* 100797539: ubiquitin domain-containing protein DSK2b isoform X1 [K04523]
* 100806776: ubiquitin domain-containing protein DSK2a [K04523]
* 100778181: ubiquitin-conjugating enzyme E2 34 [K04554; EC 2.3.2.23]
* 100789952: uncharacterized protein LOC100789952 [K04554; EC 2.3.2.23]
* 100817168: probable glucan 1,3-alpha-glucosidase [K05546; EC 3.2.1.207]
* 100305945: uncharacterized protein LOC100305945 [K06689; EC 2.3.2.23]
* 100499741: uncharacterized protein LOC100499741 [K06689; EC 2.3.2.23]
* 100499824: ubiquitin-conjugating enzyme E2 [K06689; EC 2.3.2.23]
* 100499891: uncharacterized protein LOC100499891 [K06689; EC 2.3.2.23]
* 100500665: uncharacterized protein LOC100500665 [K06689; EC 2.3.2.23]
* 100527105: putative ubiquitin-conjugating enzyme E2 [K06689; EC 2.3.2.23]
* 100777678: ubiquitin-conjugating enzyme E2-17 kDa [K06689; EC 2.3.2.23]
* 100783492: ubiquitin-conjugating enzyme E2-17 kDa [K06689; EC 2.3.2.23]
* 100787053: ubiquitin-conjugating enzyme E2 28 [K06689; EC 2.3.2.23]
* 100788548: ubiquitin-conjugating enzyme E2-17 kDa isoform X2 [K06689; EC 2.3.2.23]
* 100789422: ubiquitin-conjugating enzyme E2-17 kDa isoform X2 [K06689; EC 2.3.2.23]
* 100790317: ubiquitin-conjugating enzyme E2-17 kDa isoform X2 [K06689; EC 2.3.2.23]
* 100802703: ubiquitin-conjugating enzyme E2 28 [K06689; EC 2.3.2.23]
* 100805577: ubiquitin-conjugating enzyme E2 10 [K06689; EC 2.3.2.23]
* 100806349: uncharacterized protein LOC100806349 [K06689; EC 2.3.2.23]
* 100809895: ubiquitin-conjugating enzyme E2 10 isoform X2 [K06689; EC 2.3.2.23]
* 100817810: ubiquitin-conjugating enzyme E2-17 kDa [K06689; EC 2.3.2.23]
* 100818920: ubiquitin-conjugating enzyme E2-17 kDa [K06689; EC 2.3.2.23]
* 547652: ubiquitin-conjugation enzyme [K06689; EC 2.3.2.23]
* 100780916: dolichyl-diphosphooligosaccharide--protein glycosyltransferase subunit STT3B [K07151; EC 2.4.99.18]
* 100782502: dolichyl-diphosphooligosaccharide--protein glycosyltransferase subunit STT3A [K07151; EC 2.4.99.18]
* 100805873: dolichyl-diphosphooligosaccharide--protein glycosyltransferase subunit STT3A [K07151; EC 2.4.99.18]
* 100816018: dolichyl-diphosphooligosaccharide--protein glycosyltransferase subunit STT3B [K07151; EC 2.4.99.18]
* 100809949: membrane-bound transcription factor site-2 protease homolog [K07765; EC 3.4.24.85]
* 100305632: uncharacterized protein LOC100305632 [K07953; EC 3.6.5.-]
* 100526929: GTP-binding protein SAR1A [K07953; EC 3.6.5.-]
* 547851: calnexin homolog precursor [K08054]
* 100037475: calreticulin-1 precursor [K08057]
* 100776524: calreticulin-3 [K08057]
* 100802428: calreticulin-3 [K08057]
* 100797547: subtilisin-like protease SBT6.1 isoform X1 [K08653; EC 3.4.21.112]
* 100819188: subtilisin-like protease SBT6.1 [K08653; EC 3.4.21.112]
* 100785363: serine/threonine-protein kinase/endoribonuclease IRE1a isoform X1 [K08852; EC 2.7.11.1, 3.1.26.-]
* 100785904: serine/threonine-protein kinase/endoribonuclease IRE1a isoform X1 [K08852; EC 2.7.11.1, 3.1.26.-]
* 100788389: serine/threonine-protein kinase/endoribonuclease IRE1a isoform X1 [K08852; EC 2.7.11.1, 3.1.26.-]
* 102661527: serine/threonine-protein kinase/endoribonuclease IRE1a isoform X1 [K08852; EC 2.7.11.1, 3.1.26.-]
* 100815435: protein transport protein Sec61 subunit beta-like [K09481]
* 100803843: Hsp 70 family protein precursor [K09490; EC 5.6.1.10]
* 547838: luminal-binding protein 5 [K09490; EC 5.6.1.10]
* BIP4 (547839): ER-binding immunoglobulin protein BiP4 precursor [K09490; EC 5.6.1.10]
* BIP2 (547840): ER-binding immunoglobulin protein BIP2 precursor [K09490; EC 5.6.1.10]
* PM37 (547558): seed maturation protein PM37 [K09503]
* 100782105: dnaJ protein ERDJ3B [K09517]
* 100799151: dnaJ protein ERDJ3B [K09517]
* 100799701: dnaJ protein ERDJ3B [K09517]
* 100793797: chaperone protein dnaJ 49 [K09518]
* 100781496: dnaJ protein P58IPK homolog [K09523]
* 100796519: E3 ubiquitin-protein ligase CHIP [K09561; EC 2.3.2.27]
* 100798587: E3 ubiquitin-protein ligase CHIP [K09561; EC 2.3.2.27]
* 100170705: protein disulfide isomerase-like protein precursor [K09580; EC 5.3.4.1]
* PDIL-2 (100170706): protein disulfide isomerase-like protein precursor [K09580; EC 5.3.4.1]
* 100305460: disulfide isomerase-like protein isoform 1 precursor [K09580; EC 5.3.4.1]
* 100526845: protein disulfide isomerase like protein precursor [K09580; EC 5.3.4.1]
* 100785630: protein disulfide isomerase-like 1-4 [K09580; EC 5.3.4.1]
* 100788687: protein disulfide-isomerase [K09580; EC 5.3.4.1]
* 100788702: protein disulfide-isomerase isoform X1 [K09580; EC 5.3.4.1]
* 100789569: protein disulfide-isomerase [K09580; EC 5.3.4.1]
* 100790223: protein disulfide isomerase-like 1-4 [K09580; EC 5.3.4.1]
* 100791778: protein disulfide-isomerase 5-2 [K09580; EC 5.3.4.1]
* 100804924: protein disulfide isomerase-like 1-4 isoform X2 [K09580; EC 5.3.4.1]
* 100037470: protein disufide isomerase-like protein precursor [K09584; EC 5.3.4.1]
* 100037471: thioredoxin-like superfamily protein precursor [K09584; EC 5.3.4.1]
* PDIS-2 (100037472): protein disulfide isomerase-like protein precursor [K09584; EC 5.3.4.1]
* PDIM-1 (100137076): protein disulfide isomerse like protein precursor [K09584; EC 5.3.4.1]
* 100783550: probable protein disulfide-isomerase A6 [K09584; EC 5.3.4.1]
* 100796355: probable protein disulfide-isomerase A6 [K09584; EC 5.3.4.1]
* 100811253: protein disulfide isomerase-like 2-3 [K09584; EC 5.3.4.1]
* 100793674: ER degradation enhancer, mannosidase alpha-like 1 [K10084]
* 100785235: ER degradation enhancer, mannosidase alpha-like 2 [K10085]
* 100792441: protein OS-9-like precursor [K10088]
* 100803528: protein OS-9 homolog [K10088]
* 100305813: uncharacterized protein LOC100305813 [K10575; EC 2.3.2.23]
* 100499900: ubiquitin-conjugating enzyme E2 [K10575; EC 2.3.2.23]
* 100500474: uncharacterized protein LOC100500474 [K10575; EC 2.3.2.23]
* 100782328: ubiquitin-conjugating enzyme E2 7 [K10575; EC 2.3.2.23]
* 100798396: ubiquitin-conjugating enzyme E2 32 [K10578; EC 2.3.2.23]
* 100804054: ubiquitin-conjugating enzyme E2 32-like [K10578; EC 2.3.2.23]
* 100804291: ubiquitin-conjugating enzyme E2 32-like [K10578; EC 2.3.2.23]
* 100811370: ubiquitin-conjugating enzyme E2 32 [K10578; EC 2.3.2.23]
* 100806175: probable ubiquitin conjugation factor E4 [K10597; EC 2.3.2.27]
* 100811444: probable ubiquitin conjugation factor E4 [K10597; EC 2.3.2.27]
* 100782356: ERAD-associated E3 ubiquitin-protein ligase HRD1B isoform X3 [K10601; EC 2.3.2.27]
* 100816441: ERAD-associated E3 ubiquitin-protein ligase HRD1B isoform X2 [K10601; EC 2.3.2.27]
* 100819656: E3 ubiquitin protein ligase RIN2 [K10636; EC 2.3.2.36]
* 100820578: E3 ubiquitin protein ligase RIN2 [K10636; EC 2.3.2.36]
* 100811171: probable E3 ubiquitin ligase SUD1 isoform X1 [K10661; EC 2.3.2.27]
* 100813205: probable E3 ubiquitin ligase SUD1 isoform X2 [K10661; EC 2.3.2.27]
* 100527488: E3 ubiquitin-protein ligase RNF5 [K10666; EC 2.3.2.27]
* 100779793: E3 ubiquitin-protein ligase RMA1H1 [K10666; EC 2.3.2.27]
* 100780643: E3 ubiquitin-protein ligase RMA1H1 [K10666; EC 2.3.2.27]
* 100785491: E3 ubiquitin-protein ligase RMA1H1-like [K10666; EC 2.3.2.27]
* 100786373: uncharacterized protein LOC100786373 [K10666; EC 2.3.2.27]
* 100794086: E3 ubiquitin-protein ligase RNF5 [K10666; EC 2.3.2.27]
* 100807061: E3 ubiquitin-protein ligase RMA1H1 [K10666; EC 2.3.2.27]
* 100807729: E3 ubiquitin-protein ligase RMA1H1-like [K10666; EC 2.3.2.27]
* 100811099: uncharacterized protein LOC100811099 [K10666; EC 2.3.2.27]
* 100814783: E3 ubiquitin-protein ligase RNF185 [K10666; EC 2.3.2.27]
* 100816864: E3 ubiquitin-protein ligase RMA1H1 [K10666; EC 2.3.2.27]
* 100817526: uncharacterized protein LOC100817526 [K10666; EC 2.3.2.27]
* 100778187: ubiquitin receptor RAD23b isoform X1 [K10839]
* 100804038: ubiquitin receptor RAD23b [K10839]
* 100809066: uncharacterized protein LOC100809066 [K10839]
* 100813881: ubiquitin receptor RAD23c-like isoform 1 [K10839]
* 100814162: ubiquitin receptor RAD23c [K10839]
* 100817821: ubiquitin receptor RAD23d [K10839]
* 100818012: ubiquitin receptor RAD23c [K10839]
* 100819019: uncharacterized protein LOC100819019 [K10839]
* 100798225: endoplasmic oxidoreductin-1-like [K10950; EC 1.8.4.-]
* 100781347: UDP-glucose:glycoprotein glucosyltransferase isoform X2 [K11718; EC 2.4.1.-]
* 100797897: UDP-glucose:glycoprotein glucosyltransferase [K11718; EC 2.4.1.-]
* 100811899: UDP-glucose:glycoprotein glucosyltransferase [K11718; EC 2.4.1.-]
* 100776098: ataxin-3 homolog [K11863; EC 3.4.22.-]
* 100808056: ataxin-3 homolog [K11863; EC 3.4.22.-]
* 100784481: uncharacterized protein LOC100784481 [K12275]
* 100809457: uncharacterized protein LOC100809457 [K12275]
* 100806815: dolichyl-diphosphooligosaccharide--protein glycosyltransferase subunit 2 [K12667]
* 100814831: dolichyl-diphosphooligosaccharide--protein glycosyltransferase subunit 2 [K12667]
* 100814967: dolichyl-diphosphooligosaccharide--protein glycosyltransferase subunit DAD1 [K12668]
* 100803270: dolichyl-diphosphooligosaccharide--protein glycosyltransferase 48 kDa subunit-like [K12670]
* 100776762: cell division cycle protein 48 homolog [K13525]
* 100783508: cell division cycle protein 48 homolog [K13525]
* 100791603: cell division cycle protein 48 homolog [K13525]
* 100798680: cell division cycle protein 48 homolog [K13525]
* 100799580: cell division cycle protein 48 homolog [K13525]
* 100805946: cell division cycle protein 48 homolog [K13525]
* 100806067: cell division cycle protein 48 homolog [K13525]
* 100814141: cell division cycle protein 48 homolog [K13525]
* CDC48 (547850): cell division cycle protein 48 homolog [K13525]
* 100499809: uncharacterized protein LOC100499809 [K13719; EC 3.1.2.-]
* 100793701: OVARIAN TUMOR DOMAIN-containing deubiquitinating enzyme 2 isoform X1 [K13719; EC 3.1.2.-]
* 100785303: derlin-1 isoform X1 [K13989]
* 100802618: uncharacterized protein LOC100802618 [K13989]
* 100170732: peroxisomal small heat shock protein [K13993]
* HSP18.5-C (100499727): 18.5 kDa class I heat shock protein [K13993]
* 100500503: alpha-crystallin-Hsps_p23-like superfamily protein [K13993]
* HSP17.3-B (100526870): 17.3 kDa class I heat shock protein [K13993]
* 100526893: putative class I heat shock protein [K13993]
* 100779969: 17.3 kDa class I heat shock protein [K13993]
* 100780960: 22.7 kDa class IV heat shock protein [K13993]
* 100791705: 17.5 kDa class I heat shock protein [K13993]
* 100802108: uncharacterized protein LOC100802108 [K13993]
* 100809008: 17.6 kDa class I heat shock protein [K13993]
* HSP17.9-D (100813195): 17.9 kDa class II heat shock protein [K13993]
* 100813974: 17.5 kDa class I heat shock protein [K13993]
* HSP17.6-L (100816496): 17.6 kDa class I heat shock protein [K13993]
* 100817744: 18.1 kDa class I heat shock protein [K13993]
* 102663230: uncharacterized protein LOC102663230 [K13993]
* 106797062: 22.7 kDa class IV heat shock protein-like [K13993]
* HSP23.9 (547852): heat shock 22 kDa protein, mitochondrial isoform 2 [K13993]
* HSP22.5 (547971): heat shock protein Hsp22.5 precursor [K13993]
* 100783637: protein transport protein SEC13 homolog B [K14004]
* 100787533: protein transport protein SEC13 homolog B-like [K14004]
* 100794696: protein transport protein SEC13 homolog B [K14004]
* 100798414: protein transport protein SEC13 homolog B-like [K14004]
* 100789860: protein transport protein SEC23 [K14006]
* 100779549: NPL4-like protein 1 [K14015]
* 100811623: NPL4-like protein 1 [K14015]
* 100781066: ubiquitin fusion degradation protein 1 homolog [K14016]
* 100795133: ubiquitin fusion degradation protein 1 homolog [K14016]
* 100799569: ubiquitin fusion degradation protein 1 homolog [K14016]
* 100803896: ubiquitin recognition factor in ER-associated degradation protein 1 isoform X2 [K14016]
* 100807536: ubiquitin recognition factor in ER-associated degradation protein 1 [K14016]
* 100812915: ubiquitin recognition factor in ER-associated degradation protein 1 [K14016]
* 100805404: phospholipase A-2-activating protein [K14018]
* 100789480: probable dolichyl-diphosphooligosaccharide--protein glycosyltransferase subunit 3B [K19478]
* 100793228: oligosaccharide transmembrane transporter precursor [K19478]
* 100789211: mannosyl-oligosaccharide 1,2-alpha-mannosidase MNS3 [K23741; EC 3.2.1.209]
* 100806551: mannosyl-oligosaccharide 1,2-alpha-mannosidase MNS3 [K23741; EC 3.2.1.209]
* 100794687: UBX domain-containing protein 1 isoform X2 [K24348]
* 100306485: transmembrane protein 258 [K26502]
* 106794096: transmembrane protein 258 isoform X2 [K26502]
* 100527147: uncharacterized protein LOC100527147 [K28202]
* 100797444: protein KRTCAP2 homolog [K28202]
